Pathway: Amino sugar and nucleotide sugar metabolism - Marinithermus hydrothermalis
KEGG pathway mhd00520
Organism: Marinithermus hydrothermalis (Prokaryotes > Bacteria > Deinococcota > Marinithermus)
The steps and any description are KEGG's general ones. This genome's genes are matched to them by orthology.
Class: Metabolism > Glycan biosynthesis and metabolism

## UDP-MurNAc biosynthesis, Fru-6P => UDP-MurNAc (module M00995, complete in this genome)
1) D-Fructose 6-phosphate => D-Glucosamine 6-phosphate. L-Glutamine + D-Fructose 6-phosphate <=> L-Glutamate + D-Glucosamine 6-phosphate (R00768, EC 2.6.1.16). Catalysed by glutamine---fructose-6-phosphate transaminase (isomerizing): Marky_0133.
2) D-Glucosamine 6-phosphate <=> alpha-D-Glucosamine 1-phosphate. alpha-D-Glucosamine 1-phosphate <=> D-Glucosamine 6-phosphate (R02060, EC 5.4.2.10). Catalysed by phosphoglucosamine mutase: Marky_1137.
3) alpha-D-Glucosamine 1-phosphate => N-Acetyl-alpha-D-glucosamine 1-phosphate. Acetyl-CoA + alpha-D-Glucosamine 1-phosphate <=> CoA + N-Acetyl-alpha-D-glucosamine 1-phosphate (R05332, EC 2.3.1.157). Catalysed by bifunctional UDP-N-acetylglucosamine pyrophosphorylase / glucosamine-1-phosphate N-acetyltransferase: Marky_0116.
4) N-Acetyl-alpha-D-glucosamine 1-phosphate => UDP-N-acetyl-alpha-D-glucosamine. UTP + N-Acetyl-alpha-D-glucosamine 1-phosphate <=> Diphosphate + UDP-N-acetyl-alpha-D-glucosamine (R00416, EC 2.7.7.23). Catalysed by bifunctional UDP-N-acetylglucosamine pyrophosphorylase / glucosamine-1-phosphate N-acetyltransferase: Marky_0116.
5) UDP-N-acetyl-alpha-D-glucosamine => UDP-N-acetyl-3-(1-carboxyvinyl)-D-glucosamine. Phosphoenolpyruvate + UDP-N-acetyl-alpha-D-glucosamine <=> UDP-N-acetyl-3-(1-carboxyvinyl)-D-glucosamine + Orthophosphate (R00660, EC 2.5.1.7). Catalysed by UDP-N-acetylglucosamine 1-carboxyvinyltransferase: Marky_0052.
6) UDP-N-acetyl-3-(1-carboxyvinyl)-D-glucosamine => UDP-N-acetylmuramate. UDP-N-acetylmuramate + NAD+ <=> UDP-N-acetyl-3-(1-carboxyvinyl)-D-glucosamine + NADH + H+ (R03191, EC 1.3.1.98). Catalysed by UDP-N-acetylmuramate dehydrogenase: Marky_1451. Alternatively: UDP-N-acetylmuramate + NADP+ <=> UDP-N-acetyl-3-(1-carboxyvinyl)-D-glucosamine + NADPH + H+ (R03192, EC 1.3.1.98). Catalysed by UDP-N-acetylmuramate dehydrogenase: Marky_1451.

## UDP-Gal biosynthesis, Gal => UDP-Gal (module M00554, complete in this genome)
1) alpha-D-Galactose => alpha-D-Galactose 1-phosphate. ATP + alpha-D-Galactose <=> ADP + alpha-D-Galactose 1-phosphate (R01092, EC 2.7.1.6). Catalysed by galactokinase: Marky_2158.
2) alpha-D-Galactose 1-phosphate <=> UDP-alpha-D-galactose. UDP-glucose + alpha-D-Galactose 1-phosphate <=> D-Glucose 1-phosphate + UDP-alpha-D-galactose (R00955, EC 2.7.7.12). Catalysed by UDPglucose--hexose-1-phosphate uridylyltransferase: Marky_2157.

## GDP-Man biosynthesis, Fru-6P => GDP-Man (module M01000, partly present)
1) D-Fructose 6-phosphate <=> D-Mannose 6-phosphate. D-Mannose 6-phosphate <=> D-Fructose 6-phosphate (R00772, EC 5.3.1.8). Catalysed by mannose-6-phosphate isomerase: Marky_1835.
2) D-Mannose 6-phosphate <=> D-Mannose 1-phosphate. Reaction R01818. No gene is listed for this step.
3) D-Mannose 1-phosphate <=> GDP-mannose. GTP + D-Mannose 1-phosphate <=> Diphosphate + GDP-mannose (R00885, EC 2.7.7.13). Catalysed by mannose-1-phosphate guanylyltransferase: Marky_0493, Marky_0731.

## Further reactions
- alpha-D-Glucose => alpha-D-Glucose 6-phosphate. ATP + alpha-D-Glucose <=> ADP + alpha-D-Glucose 6-phosphate (R01786, EC 2.7.1.2). Catalysed by glucokinase: Marky_1792.
- UDP-glucose => UDP-glucuronate. UDP-glucose + H2O + 2 NAD+ <=> UDP-glucuronate + 2 NADH + 2 H+ (R00286, EC 1.1.1.22). Catalysed by UDPglucose 6-dehydrogenase: Marky_1656.
- UDP-glucose <=> UDP-alpha-D-galactose (R00291, EC 5.1.3.2). Catalysed by UDP-glucose 4-epimerase: Marky_1822.
- UDP-N-acetyl-alpha-D-glucosamine <=> UDP-N-acetyl-D-mannosamine (R00420, EC 5.1.3.14). Catalysed by UDP-N-acetylglucosamine 2-epimerase (non-hydrolysing): Marky_1582.
- N-Acetyl-D-glucosamine 6-phosphate => D-Glucosamine 6-phosphate. N-Acetyl-D-glucosamine 6-phosphate + H2O <=> D-Glucosamine 6-phosphate + Acetate (R02059, EC 3.5.1.25). Catalysed by N-acetylglucosamine-6-phosphate deacetylase: Marky_1811.
- alpha-D-Glucose 6-phosphate <=> beta-D-Fructose 6-phosphate (R02740, EC 5.3.1.9). Catalysed by glucose-6-phosphate isomerase: Marky_1955.
- alpha-D-Glucose 6-phosphate <=> D-Fructose 6-phosphate (R13199, EC 5.3.1.9). Catalysed by glucose-6-phosphate isomerase: Marky_1955.
- D-Glucose 1-phosphate <=> CDP-glucose. CTP + D-Glucose 1-phosphate <=> Diphosphate + CDP-glucose (R00956, EC 2.7.7.33). Catalysed by glucose-1-phosphate cytidylyltransferase: Marky_0738.
- D-Glucose 1-phosphate => dTDP-glucose. dTTP + D-Glucose 1-phosphate <=> Diphosphate + dTDP-glucose (R02328, EC 2.7.7.24). Catalysed by glucose-1-phosphate thymidylyltransferase: Marky_1854, Marky_2075.
- D-Fructose => D-Fructose 6-phosphate. ATP + D-Fructose <=> ADP + D-Fructose 6-phosphate (R00760, EC 2.7.1.4). Catalysed by fructokinase: Marky_0903.

## Modules complete in this genome
- UDP-Gal biosynthesis, Gal => UDP-Gal (M00554)
- UDP-GlcNAc biosynthesis, prokaryotes, Fru-6P => UDP-GlcNAc (M00909)
- UDP-MurNAc biosynthesis, Fru-6P => UDP-MurNAc (M00995)
